Peptidyl-diphthamide biosynthesis in Natronobacterium gregoryi SP2

Class: Protein modification. Proteins placed by automatic annotation (unreviewed entries).

Member: diphthine synthase (EC 2.1.1.98). Genes: dphB (Natgr_0089, L0ABV8)
  2-[(3S)-amino-3-carboxypropyl]-L-histidyl-[translation elongation factor 2] + 3 S-adenosyl-L-methionine = diphthine-[translation elongation factor 2] + 3 S-adenosyl-L-homocysteine + 3 H(+) [RHEA:36415]
Member: 2-(3-amino-3-carboxypropyl)histidine synthase (EC 2.5.1.108). Genes: Natgr_0035 (L0ABR3)
  L-histidyl-[translation elongation factor 2] + S-adenosyl-L-methionine = 2-[(3S)-amino-3-carboxypropyl]-L-histidyl-[translation elongation factor 2] + S-methyl-5'-thioadenosine + H(+) [RHEA:36783]
